phosphopantothenate biosynthesis I

Organism: Arabidopsis thaliana Ler
Source: LerCyc enzyme list, placed on PMN pathways by enzyme name (computationally predicted pathway/genome database)

Identifier: PANTO-PWY
Synonyms: vitamin B5 biosynthesis
Pathway class: Phosphopantothenate Biosynthesis
Linked pathways: β-alanine -> β Alanine Biosynthesis; (R)-4'-phosphopantothenate -> coenzyme A biosynthesis I (prokaryotic); L-valine -> L-valine biosynthesis; (R)-4'-phosphopantothenate -> coenzyme A biosynthesis I (prokaryotic); 3-methyl-2-oxobutanoate -> L-valine biosynthesis
Evidence in the reference record: experimental

Summary (from the reference record of this pathway):
Pantothenate (vitamin B5) is the universal precursor for the synthesis of the 4'-phosphopantetheine moiety of coenzyme A and acyl carrier protein. Only plants and microorganisms can synthesize pantothenate de novo. In contrast to the bacterial biosynthesis of pantothenate (phosphopantothenate biosynthesis I), plant pathways for pantothenate formation are incomplete. Feeding studies in Pisum sativum leaf discs support the existence of a similar biosynthesis pathway of pantothenate via pantoate: when fed with [14C]valine, the radiolabel was incorporated into α-oxoisovalerate, oxopantoate and pantoate. A number of enzymes involved in pantothenate biosynthesis have recently been studied in Arabidopsis through complementation experiments using E.coli pantothenate biosynthetic mutants [PMID 14675432]. The origin of plant β-alanine is uncertain but appears to be different from that of bacteria which synthesize it from L-aspartate. Instead plants seem to produce β-alanine from a variety of other sources, like polyamines, uracil and propionate (see β-alanine biosynthesis II).

Reaction steps:
1. a 5,10-methylenetetrahydrofolate + 3-methyl-2-oxobutanoate + H2O => 2-dehydropantoate + a tetrahydrofolate (EC 2.1.2.11; 3-CH3-2-OXOBUTANOATE-OH-CH3-XFER-RXN)
   enzyme: 3-methyl-2-oxobutanoate hydroxymethyltransferase, encoded by GENE-AXX17_AT3G55820, GENE-AXX17_AT2G43720, GENE-AXX17_AT4G10250
2. 2-dehydropantoate + NADPH + H+ => (R)-pantoate + NADP+ (EC 1.1.1.169; 2-DEHYDROPANTOATE-REDUCT-RXN)
   no enzyme is linked to this step in the database
3. β-alanine + (R)-pantoate + ATP => H+ + (R)-pantothenate + diphosphate + AMP (EC 6.3.2.1; PANTOATE-BETA-ALANINE-LIG-RXN)
   enzyme: pantothenate synthetase, encoded by GENE-AXX17_AT5G47520
4. (R)-pantothenate + ATP => H+ + (R)-4'-phosphopantothenate + ADP (EC 2.7.1.33; PANTOTHENATE-KIN-RXN)
   enzyme: pantothenate kinase, encoded by GENE-AXX17_AT1G53470, GENE-AXX17_AT4G36860

Genes (6): GENE-AXX17_AT3G55820, GENE-AXX17_AT2G43720, GENE-AXX17_AT4G10250, GENE-AXX17_AT5G47520, GENE-AXX17_AT1G53470, GENE-AXX17_AT4G36860
